Monobactam biosynthesis - Alternaria dauci
KEGG pathway adac00261
Organism: Alternaria dauci (Eukaryotes > Fungi > Ascomycetes > Dothideomycetes)
The steps and any description are KEGG's general ones. This genome's genes are matched to them by orthology.
Class: Metabolism > Biosynthesis of other secondary metabolites

Reactions
L-Aspartate => 4-Phospho-L-aspartate. ATP + L-Aspartate <=> ADP + 4-Phospho-L-aspartate (R00480, EC 2.7.2.4). Catalysed by aspartate kinase: ACET3X_008702 (96089024).
Sulfate => Adenylyl sulfate. ATP + Sulfate <=> Diphosphate + Adenylyl sulfate (R00529, EC 2.7.7.4). Catalysed by sulfate adenylyltransferase: ACET3X_005553 (96085875).

Other genes on the map
ACET3X_005452 (96085774): aspartate-semialdehyde dehydrogenase [K00133; EC 1.2.1.11]
